A KEGG organism pathway
Organism: Devosia salina (Prokaryotes > Bacteria > Alphaproteobacteria > Devosia)
The steps and any description are KEGG's general ones. This genome's genes are matched to them by orthology.

Reactions:
di-trans,poly-cis-Undecaprenyl diphosphate => di-trans,poly-cis-Undecaprenyl phosphate. di-trans,poly-cis-Undecaprenyl diphosphate + H2O <=> di-trans,poly-cis-Undecaprenyl phosphate + Orthophosphate (R05627, EC 3.6.1.27). Catalysed by undecaprenyl-diphosphatase: K1X15_21035; undecaprenyl-diphosphatase: K1X15_13105.

The pathway described above: Teichoic acid biosynthesis - Devosia salina
KEGG pathway dsal00552
Class: Metabolism > Glycan biosynthesis and metabolism
